A KEGG organism pathway
Organism: Pseudomonas fitomaticsae (Prokaryotes > Bacteria > other Gammaproteobacteria > Pseudomonas)
Projected from a reference pathway through KEGG orthologs, so not all of it need apply to this organism.

Reaction sequence 1:
Step 1: Acetyl-CoA + Oxaloacetate <=> Citrate. Citrate + CoA <=> Acetyl-CoA + H2O + Oxaloacetate (R00351, EC 2.3.3.1, 2.3.3.5). Catalysed by citrate synthase: gltA (KJY40_09380); 2-methylcitrate synthase: prpC (KJY40_10185).
Step 2: Citrate <=> Isocitrate. Citrate <=> cis-Aconitate + H2O (R01325, EC 4.2.1.3). Catalysed by aconitate hydratase: acnA (KJY40_20035); aconitate hydratase 2 / 2-methylisocitrate dehydratase: acnB (KJY40_17765); aconitate hydratase A / 2-methylisocitrate dehydratase: acnA (KJY40_20035), acnA (KJY40_22170). Then: Isocitrate <=> cis-Aconitate + H2O (R01900, EC 4.2.1.3). Catalysed by aconitate hydratase: acnA; aconitate hydratase 2 / 2-methylisocitrate dehydratase: acnB; aconitate hydratase A / 2-methylisocitrate dehydratase: acnA. Alternatively: Citrate <=> Isocitrate (R01324, EC 4.2.1.3). Catalysed by aconitate hydratase: acnA; aconitate hydratase 2 / 2-methylisocitrate dehydratase: acnB; aconitate hydratase A / 2-methylisocitrate dehydratase: acnA.
Step 3: Isocitrate => 2-Oxoglutarate. Isocitrate + NADP+ <=> Oxalosuccinate + NADPH + H+ (R01899, EC 1.1.1.42). Catalysed by isocitrate dehydrogenase: icd (KJY40_18540), KJY40_18545. Then: Oxalosuccinate <=> 2-Oxoglutarate + CO2 (R00268, EC 1.1.1.42). Catalysed by isocitrate dehydrogenase: icd, KJY40_18545. Alternatively: Isocitrate + NADP+ <=> 2-Oxoglutarate + CO2 + NADPH + H+ (R00267, EC 1.1.1.42). Catalysed by isocitrate dehydrogenase: icd, KJY40_18545.
Step 4: 2-Oxoglutarate + Enzyme N6-(lipoyl)lysine => [Dihydrolipoyllysine-residue succinyltransferase] S-succinyldihydrolipoyllysine. 2-Oxoglutarate + Thiamin diphosphate <=> 3-Carboxy-1-hydroxypropyl-ThPP + CO2 (R00621, EC 1.2.4.2). Catalysed by 2-oxoglutarate dehydrogenase E1 component: KJY40_09405. Then: 3-Carboxy-1-hydroxypropyl-ThPP + Enzyme N6-(lipoyl)lysine <=> [Dihydrolipoyllysine-residue succinyltransferase] S-succinyldihydrolipoyllysine + Thiamin diphosphate (R03316, EC 1.2.4.2). Catalysed by 2-oxoglutarate dehydrogenase E1 component: KJY40_09405. Alternatively: 2-Oxoglutarate + Enzyme N6-(lipoyl)lysine <=> [Dihydrolipoyllysine-residue succinyltransferase] S-succinyldihydrolipoyllysine + CO2 (R01700, EC 1.2.4.2). Catalysed by 2-oxoglutarate dehydrogenase E1 component: KJY40_09405.
Step 5: [Dihydrolipoyllysine-residue succinyltransferase] S-succinyldihydrolipoyllysine <=> Succinyl-CoA + Enzyme N6-(dihydrolipoyl)lysine. Succinyl-CoA + Enzyme N6-(dihydrolipoyl)lysine <=> CoA + [Dihydrolipoyllysine-residue succinyltransferase] S-succinyldihydrolipoyllysine (R02570, EC 2.3.1.61). Catalysed by 2-oxoglutarate dehydrogenase E2 component (dihydrolipoamide succinyltransferase): odhB (KJY40_09410).
Step 6: Enzyme N6-(dihydrolipoyl)lysine <=> Enzyme N6-(lipoyl)lysine. Enzyme N6-(dihydrolipoyl)lysine + NAD+ <=> Enzyme N6-(lipoyl)lysine + NADH + H+ (R07618, EC 1.8.1.4). Catalysed by dihydrolipoyl dehydrogenase: lpdA (KJY40_00765), lpdA (KJY40_09415), lpdA (KJY40_18060).
Step 7: Succinyl-CoA <=> Succinate. ATP + Succinate + CoA <=> ADP + Orthophosphate + Succinyl-CoA (R00405, EC 6.2.1.5). Catalysed by succinyl-CoA synthetase alpha subunit: sucD (KJY40_09425); succinyl-CoA synthetase beta subunit: sucC (KJY40_09420). Alternatively: Succinyl-CoA + Acetate <=> Acetyl-CoA + Succinate (R10343, EC 2.8.3.18). Catalysed by succinyl-CoA:acetate CoA-transferase: KJY40_01530.
Step 8: Succinate <=> Fumarate. Quinone + Succinate <=> Hydroquinone + Fumarate (R02164, EC 1.3.5.1). Catalysed by succinate dehydrogenase flavoprotein subunit: KJY40_09395; succinate dehydrogenase iron-sulfur subunit: KJY40_09400; succinate dehydrogenase cytochrome b subunit: sdhC (KJY40_09385); succinate dehydrogenase membrane anchor subunit: sdhD (KJY40_09390).
Step 9: Fumarate <=> (S)-Malate. (S)-Malate <=> Fumarate + H2O (R01082, EC 4.2.1.2). Catalysed by fumarate hydratase, class I: KJY40_23895; fumarate hydratase, class II: KJY40_05395, KJY40_21120.
Step 10: (S)-Malate => Oxaloacetate. (S)-Malate + Quinone <=> Oxaloacetate + Hydroquinone (R00361, EC 1.1.5.4). Catalysed by malate dehydrogenase (quinone): mqo (KJY40_12310), mqo (KJY40_25285).

Reaction sequence 2:
Step 1: Pyruvate + Thiamin diphosphate => 2-(alpha-Hydroxyethyl)thiamine diphosphate. Pyruvate + Thiamin diphosphate <=> 2-(alpha-Hydroxyethyl)thiamine diphosphate + CO2 (R00014, EC 1.2.4.1). Catalysed by pyruvate dehydrogenase E1 component: aceE (KJY40_03310).
Step 2: 2-(alpha-Hydroxyethyl)thiamine diphosphate + Enzyme N6-(lipoyl)lysine <=> [Dihydrolipoyllysine-residue acetyltransferase] S-acetyldihydrolipoyllysine + Thiamin diphosphate (R03270, EC 1.2.4.1). Catalysed by pyruvate dehydrogenase E1 component: aceE.
Step 3: [Dihydrolipoyllysine-residue acetyltransferase] S-acetyldihydrolipoyllysine <=> Acetyl-CoA + Enzyme N6-(dihydrolipoyl)lysine. Acetyl-CoA + Enzyme N6-(dihydrolipoyl)lysine <=> CoA + [Dihydrolipoyllysine-residue acetyltransferase] S-acetyldihydrolipoyllysine (R02569, EC 2.3.1.12). Catalysed by pyruvate dehydrogenase E2 component (dihydrolipoyllysine-residue acetyltransferase): aceF (KJY40_03305).
- Alternative to steps 1-3: Pyruvate => Acetyl-CoA. Pyruvate + CoA + NAD+ <=> Acetyl-CoA + CO2 + NADH + H+ (R00209, EC 1.2.1.104). Catalysed by pyruvate dehydrogenase E1 component: aceE; dihydrolipoyl dehydrogenase: lpdA; pyruvate dehydrogenase E2 component (dihydrolipoyllysine-residue acetyltransferase): aceF.
Step 4: Enzyme N6-(dihydrolipoyl)lysine <=> Enzyme N6-(lipoyl)lysine. Reaction R07618 (lpdA), as in step 6 of reaction sequence 1.

Further reactions:
- Oxaloacetate => Phosphoenolpyruvate. ATP + Oxaloacetate <=> ADP + Phosphoenolpyruvate + CO2 (R00341, EC 4.1.1.49). Catalysed by phosphoenolpyruvate carboxykinase (ATP): KJY40_02315.
- Pyruvate => Oxaloacetate. ATP + Pyruvate + HCO3- <=> ADP + Orthophosphate + Oxaloacetate (R00344, EC 6.4.1.1). Catalysed by pyruvate carboxylase subunit A: KJY40_00605; pyruvate carboxylase subunit B: oadA (KJY40_00600).

Compounds on the reference map, across all species:
Pyruvate; Acetyl-CoA; 2-Oxoglutarate; Oxaloacetate; Succinate; Thiamin diphosphate; Phosphoenolpyruvate; Succinyl-CoA; Fumarate; (S)-Malate; Citrate; Isocitrate; cis-Aconitate; 2-(alpha-Hydroxyethyl)thiamine diphosphate; Oxalosuccinate; 3-Carboxy-1-hydroxypropyl-ThPP; Enzyme N6-(lipoyl)lysine; Enzyme N6-(dihydrolipoyl)lysine; [Dihydrolipoyllysine-residue succinyltransferase] S-succinyldihydrolipoyllysine; [Dihydrolipoyllysine-residue acetyltransferase] S-acetyldihydrolipoyllysine

The pathway described above: Citrate cycle (TCA cycle) - Pseudomonas fitomaticsae
KEGG pathway pfit00020
Class: Metabolism > Carbohydrate metabolism

The citrate cycle (TCA cycle, Krebs cycle) is an important aerobic pathway for the final steps of the oxidation of carbohydrates and fatty acids. The cycle starts with acetyl-CoA, the activated form of acetate, derived from glycolysis and pyruvate oxidation for carbohydrates and from beta oxidation of fatty acids. The two-carbon acetyl group in acetyl-CoA is transferred to the four-carbon compound of oxaloacetate to form the six-carbon compound of citrate. In a series of reactions two carbons in citrate are oxidized to CO2 and the reaction pathway supplies NADH for use in the oxidative phosphorylation and other metabolic processes. The pathway also supplies important precursor metabolites including 2-oxoglutarate. At the end of the cycle the remaining four-carbon part is transformed back to oxaloacetate. According to the genome sequence data, many organisms seem to lack genes for the full cycle, but contain genes for specific segments.

Modules complete in this genome:
- Citrate cycle, first carbon oxidation, oxaloacetate => 2-oxoglutarate (M00010)
- Citrate cycle, second carbon oxidation, 2-oxoglutarate => oxaloacetate (M00011)
- Gluconeogenesis, oxaloacetate => fructose-6P (M00003)
- Citrate cycle (TCA cycle, Krebs cycle) (M00009)
- Pyruvate oxidation, pyruvate => acetyl-CoA (M00307)
- Methylcitrate cycle (M00982)

Related pathways:
- Glycolysis / Gluconeogenesis; Ascorbate and aldarate metabolism; Fatty acid biosynthesis; Fatty acid degradation; Oxidative phosphorylation; Arginine biosynthesis; Alanine, aspartate and glutamate metabolism; Valine, leucine and isoleucine degradation; Tyrosine metabolism; D-Amino acid metabolism; Glyoxylate and dicarboxylate metabolism
